flavonoid biosynthesis

Organism: Amborella trichopoda
Source: AmborellaCyc enzyme list, placed on PMN pathways by enzyme name (computationally predicted pathway/genome database)

Identifier: PWY1F-FLAVSYN
Synonyms: flavonoid biosynthesis
Pathway class: Flavonoid Biosynthesis
Linked pathways: 4-coumarate -> phenylpropanoid biosynthesis, initial reactions; (+)-dihydrokaempferol -> flavonol biosynthesis -> leucopelargonidin and leucocyanidin biosynthesis
Evidence in the reference record: experimental
References: PMID 10536025

Summary (from the reference record of this pathway):
Flavonoids are secondary metabolites formed from phenylpropanoid and fatty acid derivatives and have important functions, acting as UV-B protectors [PMID 11724379], attractors of pollinators and seed dispersers, insect feeding attractors, anti-feedants, signal molecules in legume-rhizobium bacteria interactions [PMID 3738520], and fungicides. Flavonoids have also received a lot of attention due to their effect of human health. In some plant species, flavonoids are required for fertility, but this is not the case in Arabidopsis [PMID 8672888]. Biosynthesis is thought to occur in the cytoplasm through enzymes that are associated with the endoplasmatic reticulum membranes [PMID 3321063] where the enzymes form a large, macromolecular complex [PMID 10536025]. The structure of the major flavonoids in Arabidopsis have recently been described [PMID 10514319]. Under greenhouse conditions, only kaempferol glycosides accumulate in Arabidopsis. With higher UV exposure, quercetin metabolites can be detected as well [PMID 10514319]. Most flavonoids accumulate in the vacuole, the cuticular wax and in the cell wall [PMID 10975502]. Flavonoids constitute a relatively diverse family of aromatic molecules that are derived from Phenylalanine and malonyl-coenzyme A (CoA; via the fatty acidic pathway). [PMID 11402179] There are six major subgroups found in most higher plants: the chalcones, flavones, flavonols, flavandiols, anthocyanins, and condensed tannins (proanthocyanidins); a seventh group, the aurones, are not ubiquitos. Isoflavonoids are found mostly in legumes but also in a small number of non-legume plants and another specialized form of flavonoids, the phlobaphenes (monomers: 3-deoxyanthocyanins), have been detected in only a few species so far. Stilbenes, closely related to flavonoids, are synthesized by yet another group of unrelated species.

Steps:
1. 4-coumarate + coenzyme A + ATP => (E)-4-coumaroyl-CoA + AMP + diphosphate (EC 6.2.1.12; 4-COUMARATE--COA-LIGASE-RXN)
   enzyme: 4-coumarate--CoA ligase, encoded by V1.0_SCAFFOLD00048.51, V1.0_SCAFFOLD00019.261, V1.0_SCAFFOLD00049.74, V1.0_SCAFFOLD00044.8
2. 3 H+ + (E)-4-coumaroyl-CoA + 3 malonyl-CoA => naringenin chalcone + 3 CO2 + 4 coenzyme A (EC 2.3.1.74; NARINGENIN-CHALCONE-SYNTHASE-RXN)
   enzyme: naringenin-chalcone synthase, encoded by V1.0_SCAFFOLD00102.48, V1.0_SCAFFOLD00102.49, V1.0_SCAFFOLD00066.73, V1.0_SCAFFOLD00039.31
3. naringenin chalcone => (2S)-naringenin (EC 5.5.1.6; APIGNAR-RXN)
   enzyme: Chalcone isomerase, encoded by V1.0_SCAFFOLD00077.54, V1.0_SCAFFOLD00103.21, V1.0_SCAFFOLD00034.116, V1.0_SCAFFOLD00034.52, V1.0_SCAFFOLD00034.53, V1.0_SCAFFOLD00024.257
4. (2S)-naringenin + 2-oxoglutarate + dioxygen => (+)-dihydrokaempferol + succinate + CO2 (EC 1.14.11.9; NARINGENIN-3-DIOXYGENASE-RXN)
   no enzyme is linked to this step in the database
5. 4 H+ + (E)-4-coumaroyl-CoA + 3 malonyl-CoA + NADPH => isoliquiritigenin + 4 coenzyme A + 3 CO2 + NADP+ + H2O (EC 2.3.1.170; RXN-3142)
   no enzyme is linked to this step in the database
   follows step 1

Genes (14): V1.0_SCAFFOLD00048.51, V1.0_SCAFFOLD00019.261, V1.0_SCAFFOLD00049.74, V1.0_SCAFFOLD00044.8, V1.0_SCAFFOLD00102.48, V1.0_SCAFFOLD00102.49, V1.0_SCAFFOLD00066.73, V1.0_SCAFFOLD00039.31, V1.0_SCAFFOLD00077.54, V1.0_SCAFFOLD00103.21, V1.0_SCAFFOLD00034.116, V1.0_SCAFFOLD00034.52, V1.0_SCAFFOLD00034.53, V1.0_SCAFFOLD00024.257
